One subsystem of phaeogem Hapterophycus canaliculatus MALE, a genome-scale metabolic model of Hapterophycus canaliculatus: 3 reactions and 53 genes.

1. ATP:nucleoside-phosphate phosphotransferase
   ATP + UMP -> ADP + UDP  (cytosol)
   Genes: (H_canaliculatus_M_contigs17133_1_1 and H_canaliculatus_M_contigs16587_1_1) or (H_canaliculatus_M_contigs17381_1_1) or (H_canaliculatus_M_contigs34650_1_4) or (H_canaliculatus_M_contigs42996_1_1) or (H_canaliculatus_M_contigs16272_4_2) or (H_canaliculatus_M_contigs37629_1_1) or (H_canaliculatus_M_contigs23820_2_1) or (H_canaliculatus_M_contigs9301_1_1) or (H_canaliculatus_M_contigs31754_1_1 and H_canaliculatus_M_contigs17381_1_1) or (H_canaliculatus_M_contigs23820_2_1 and H_canaliculatus_M_contigs37629_1_1) or (H_canaliculatus_M_contigs17133_1_1 and H_canaliculatus_M_contigs20217_1_1 and H_canaliculatus_M_contigs16587_1_1) or (H_canaliculatus_M_contigs6571_1_1 and H_canaliculatus_M_contigs34650_1_4) or (H_canaliculatus_M_contigs16587_1_1) or (H_canaliculatus_M_contigs6571_1_1) or (H_canaliculatus_M_contigs34650_1_4 and H_canaliculatus_M_contigs17133_1_1 and H_canaliculatus_M_contigs20217_1_1 and H_canaliculatus_M_contigs6571_1_1 and H_canaliculatus_M_contigs16587_1_1) or (H_canaliculatus_M_contigs31754_1_1) or (H_canaliculatus_M_contigs75454_1_1)

2. ATP:nucleoside-diphosphate phosphatransferase
   ATP + UDP -> ADP + UTP  (cytosol)
   Genes: (H_canaliculatus_M_contigs24190_1_1) or (H_canaliculatus_M_contigs2400_2_1) or (H_canaliculatus_M_contigs29272_2_1) or (H_canaliculatus_M_contigs9301_1_1) or (H_canaliculatus_M_contigs6571_1_1) or (H_canaliculatus_M_contigs17133_1_1 and H_canaliculatus_M_contigs16587_1_1) or (H_canaliculatus_M_contigs12287_1_1) or (H_canaliculatus_M_contigs9681_1_1) or (H_canaliculatus_M_contigs3822_1_1) or (H_canaliculatus_M_contigs1285_1_1) or (H_canaliculatus_M_contigs36755_1_1) or (H_canaliculatus_M_contigs34650_1_4) or (H_canaliculatus_M_contigs6801_1_1) or (H_canaliculatus_M_contigs11677_1_1) or (H_canaliculatus_M_contigs14695_1_1 and H_canaliculatus_M_contigs24238_1_1) or (H_canaliculatus_M_contigs5416_2_1 and H_canaliculatus_M_contigs2400_2_1) or (H_canaliculatus_M_contigs1923_1_1 and H_canaliculatus_M_contigs75169_1_1 and H_canaliculatus_M_contigs32695_1_1 and H_canaliculatus_M_contigs47223_1_1 and H_canaliculatus_M_contigs56341_1_1) or (H_canaliculatus_M_contigs75894_1_1 and H_canaliculatus_M_contigs18167_1_2) or (H_canaliculatus_M_contigs7820_1_1) or (H_canaliculatus_M_contigs5416_2_1) or (H_canaliculatus_M_contigs30064_1_1 and H_canaliculatus_M_contigs3822_1_1) or (H_canaliculatus_M_contigs30016_1_1) or (H_canaliculatus_M_contigs9824_1_1) or (H_canaliculatus_M_contigs17133_1_1 and H_canaliculatus_M_contigs20217_1_1 and H_canaliculatus_M_contigs16587_1_1) or (H_canaliculatus_M_contigs75454_1_1) or (H_canaliculatus_M_contigs23781_1_1) or (H_canaliculatus_M_contigs16587_1_1) or (H_canaliculatus_M_contigs3658_1_1) or (H_canaliculatus_M_contigs37629_1_1) or (H_canaliculatus_M_contigs17381_1_1) or (H_canaliculatus_M_contigs23820_2_1) or (H_canaliculatus_M_contigs21497_2_1) or (H_canaliculatus_M_contigs50625_1_1) or (H_canaliculatus_M_contigs6571_1_1 and H_canaliculatus_M_contigs34650_1_4) or (H_canaliculatus_M_contigs7820_1_1 and H_canaliculatus_M_contigs24190_1_1) or (H_canaliculatus_M_contigs54774_1_1 and H_canaliculatus_M_contigs14695_1_1 and H_canaliculatus_M_contigs24238_1_1 and H_canaliculatus_M_contigs9824_1_1 and H_canaliculatus_M_contigs23781_1_1) or (H_canaliculatus_M_contigs54774_1_1 and H_canaliculatus_M_contigs9824_1_1 and H_canaliculatus_M_contigs23781_1_1) or (H_canaliculatus_M_contigs30064_1_1) or (H_canaliculatus_M_contigs21497_2_1 and H_canaliculatus_M_contigs9301_1_1) or (H_canaliculatus_M_contigs66153_1_1) or (H_canaliculatus_M_contigs1923_1_1) or (H_canaliculatus_M_contigs30016_1_1 and H_canaliculatus_M_contigs9681_1_1) or (H_canaliculatus_M_contigs75894_1_1) or (H_canaliculatus_M_contigs72867_1_1) or (H_canaliculatus_M_contigs33528_1_1)

3. UTP:ammonia ligase(ADP-forming)
   ATP + UTP + L-glutamine + H2O -> 2 H+ + ADP + phosphate + CTP + L-glutamate  (cytosol)
   Genes: (H_canaliculatus_M_contigs42725_1_1) or (H_canaliculatus_M_contigs32464_1_1) or (H_canaliculatus_M_contigs22952_1_1) or (H_canaliculatus_M_contigs1078_2_2) or (H_canaliculatus_M_contigs36614_1_1 and H_canaliculatus_M_contigs17570_1_1 and H_canaliculatus_M_contigs31319_1_1) or (H_canaliculatus_M_contigs9725_1_1) or (H_canaliculatus_M_contigs17570_1_1) or (H_canaliculatus_M_contigs36614_1_1) or (H_canaliculatus_M_contigs36614_1_1 and H_canaliculatus_M_contigs17570_1_1) or (H_canaliculatus_M_contigs9725_1_1 and H_canaliculatus_M_contigs42725_1_1) or (H_canaliculatus_M_contigs22952_1_1 and H_canaliculatus_M_contigs1078_2_2) or (H_canaliculatus_M_contigs31319_1_1)

Genes: H_canaliculatus_M_contigs42725_1_1, H_canaliculatus_M_contigs32464_1_1, H_canaliculatus_M_contigs22952_1_1, H_canaliculatus_M_contigs1078_2_2, H_canaliculatus_M_contigs36614_1_1, H_canaliculatus_M_contigs17570_1_1, H_canaliculatus_M_contigs31319_1_1, H_canaliculatus_M_contigs9725_1_1, H_canaliculatus_M_contigs17133_1_1, H_canaliculatus_M_contigs16587_1_1, H_canaliculatus_M_contigs17381_1_1, H_canaliculatus_M_contigs34650_1_4, H_canaliculatus_M_contigs42996_1_1, H_canaliculatus_M_contigs16272_4_2, H_canaliculatus_M_contigs37629_1_1, H_canaliculatus_M_contigs23820_2_1, H_canaliculatus_M_contigs9301_1_1, H_canaliculatus_M_contigs31754_1_1, H_canaliculatus_M_contigs20217_1_1, H_canaliculatus_M_contigs6571_1_1, H_canaliculatus_M_contigs75454_1_1, H_canaliculatus_M_contigs24190_1_1, H_canaliculatus_M_contigs2400_2_1, H_canaliculatus_M_contigs29272_2_1, H_canaliculatus_M_contigs12287_1_1, H_canaliculatus_M_contigs9681_1_1, H_canaliculatus_M_contigs3822_1_1, H_canaliculatus_M_contigs1285_1_1, H_canaliculatus_M_contigs36755_1_1, H_canaliculatus_M_contigs6801_1_1, H_canaliculatus_M_contigs11677_1_1, H_canaliculatus_M_contigs14695_1_1, H_canaliculatus_M_contigs24238_1_1, H_canaliculatus_M_contigs5416_2_1, H_canaliculatus_M_contigs1923_1_1, H_canaliculatus_M_contigs75169_1_1, H_canaliculatus_M_contigs32695_1_1, H_canaliculatus_M_contigs47223_1_1, H_canaliculatus_M_contigs56341_1_1, H_canaliculatus_M_contigs75894_1_1, H_canaliculatus_M_contigs18167_1_2, H_canaliculatus_M_contigs7820_1_1, H_canaliculatus_M_contigs30064_1_1, H_canaliculatus_M_contigs30016_1_1, H_canaliculatus_M_contigs9824_1_1, H_canaliculatus_M_contigs23781_1_1, H_canaliculatus_M_contigs3658_1_1, H_canaliculatus_M_contigs21497_2_1, H_canaliculatus_M_contigs50625_1_1, H_canaliculatus_M_contigs54774_1_1, H_canaliculatus_M_contigs66153_1_1, H_canaliculatus_M_contigs72867_1_1, H_canaliculatus_M_contigs33528_1_1

Subsystem: UTP and CTP de novo biosynthesis